EMBL GEMs Marinobacter santoriniensis NKSG1: Pyruvate metabolism
Organism: Marinobacter santoriniensis NKSG1
12 reactions and 15 genes.
The model file names no subsystems; reactions are grouped by the subsystem or pathway that their identifiers have in BiGG, VMH, KEGG or MetaCyc, so a group may be only a fragment of its pathway.

1. Acetate kinase (ACKr), EC 2.7.2.15
   Acetate + ATP <-> Acetyl phosphate + ADP  (cytosol)
   Genes: WP_008937925.1 or WP_008938163.1

2. Phosphotransacetylase (PTAr), EC 2.3.1.8
   Acetyl-CoA + Phosphate <-> Acetyl phosphate + CoA  (cytosol)
   Genes: WP_008938162.1

3. Acetyl-CoA synthetase (ACS), EC 6.2.1.1
   Acetate + ATP + CoA -> Acetyl-CoA + AMP + Diphosphate  (cytosol)
   Genes: WP_008937455.1 or WP_008940148.1

4. Succinyl-CoA:acetate CoA transferase (SUCOAACTr), EC 2.8.3.18
   Acetate + Succinyl-CoA <-> Acetyl-CoA + Succinate  (cytosol)
   Genes: WP_008939899.1

5. Aldose reductase (acetol) (ALR3)
   Acetol + H+ + NADPH -> (S)-Propane-1,2-diol + NADP+  (cytosol)

6. (S)-Malate:(acceptor) oxidoreductase (DMALRED), EC 1.1.5.4
   FAD + L-Malate -> FADH2 + Oxaloacetate  (cytosol)
   Genes: WP_008939507.1

7. Oxaloacetate decarboxylase (OAADC), EC 4.1.1.3
   H+ + Oxaloacetate -> CO2 + Pyruvate  (cytosol)
   Genes: WP_008938681.1 or WP_008940334.1

8. Pyruvate synthase (POR5)
   CoA + 2 Flavodoxin semi oxidized + Pyruvate -> Acetyl-CoA + CO2 + 2 Flavodoxin reduced + H+  (cytosol)
   Genes: WP_008939734.1

9. Lactate racemase (LacR), EC 5.1.2.1
   L-Lactate <-> D-Lactate  (cytosol)

10. D-Lactaldehyde NAD+ oxidoreductase (glutathione-formylating) (LALDO)
   Reduced glutathione + D-Lactaldehyde + NAD+ <-> H+ + (R)-S-Lactoylglutathione + NADH  (cytosol)
   Genes: WP_008940343.1 or WP_008940391.1

11. Alcohol dehydrogenase  reverse rxn  acetaldehyde   ethanol (ALCD2ir), EC 1.1.1.71
   Acetaldehyde + H+ + NADH -> Ethanol + NAD+  (cytosol)
   Genes: WP_008938070.1 or WP_008938419.1

12. Alcohol dehydrogenase (ethanol) (ALCD2x), EC 1.1.1.71
   Ethanol + NAD+ <-> Acetaldehyde + H+ + NADH  (cytosol)
   Genes: WP_008938070.1 or WP_008938419.1 or WP_008939520.1 or WP_008940343.1 or WP_008940391.1

Genes: WP_008937925.1, WP_008938163.1, WP_008937455.1, WP_008940148.1, WP_008938070.1, WP_008938419.1, WP_008939520.1, WP_008940343.1, WP_008940391.1, WP_008939507.1, WP_008938681.1, WP_008940334.1, WP_008939734.1, WP_008938162.1, WP_008939899.1